# Monobactam biosynthesis - Pseudomonas izuensis
KEGG pathway piz00261
Organism: Pseudomonas izuensis (Prokaryotes > Bacteria > other Gammaproteobacteria > Pseudomonas)
Genes are placed on KEGG's reference pathway by orthology. The organism may not use every step.
Class: Metabolism > Biosynthesis of other secondary metabolites

Monobactams are beta-lactam antibiotics containing a monocyclic beta-lactam nucleus, which is structurally different from penicillin and cephalosporin core structures with another fused ring. This diagram shows biosynthesis of nocardicin A, a naturally occurring monobactam, via the pentapeptide formed by condensation of L-4-hydroxyphenylglycine (L-pHPG), L-arginine and L-serine. Other naturally occurring monobactams are also shown but the biosynthetic pathway is not yet fully characterized. Sulfazecin and other 3-aminomonobactamic acid derivatives are derived from serine or threonine, and tabtoxinine-beta-lactam is a phytotoxin. Aztreonam, a synthetic monobactam originally isolated as SQ 26,180 from Chromobacterium violaceum, is the first clinically used monobactam.

Reactions
* L-Aspartate => 4-Phospho-L-aspartate. ATP + L-Aspartate <=> ADP + 4-Phospho-L-aspartate (R00480, EC 2.7.2.4). Catalysed by aspartate kinase: LAB08_R47350.
* Sulfate => Adenylyl sulfate. ATP + Sulfate <=> Diphosphate + Adenylyl sulfate (R00529, EC 2.7.7.4). Catalysed by bifunctional enzyme CysN/CysC: cysN (LAB08_R08010); sulfate adenylyltransferase subunit 2: cysD (LAB08_R08000).
* Pyruvate + L-Aspartate 4-semialdehyde => (2S,4S)-4-Hydroxy-2,3,4,5-tetrahydrodipicolinate. L-Aspartate 4-semialdehyde + Pyruvate <=> (2S,4S)-4-Hydroxy-2,3,4,5-tetrahydrodipicolinate + H2O (R10147, EC 4.3.3.7). Catalysed by 4-hydroxy-tetrahydrodipicolinate synthase: LAB08_R12880, dapA (LAB08_R22600), dapA (LAB08_R37540).
* (2S,4S)-4-Hydroxy-2,3,4,5-tetrahydrodipicolinate => 2,3,4,5-Tetrahydrodipicolinate. 2,3,4,5-Tetrahydrodipicolinate + NAD+ + H2O <=> (2S,4S)-4-Hydroxy-2,3,4,5-tetrahydrodipicolinate + NADH + H+ (R04198, EC 1.17.1.8). Catalysed by 4-hydroxy-tetrahydrodipicolinate reductase: dapB (LAB08_R06910).
* (2S,4S)-4-Hydroxy-2,3,4,5-tetrahydrodipicolinate => 2,3,4,5-Tetrahydrodipicolinate. 2,3,4,5-Tetrahydrodipicolinate + NADP+ + H2O <=> (2S,4S)-4-Hydroxy-2,3,4,5-tetrahydrodipicolinate + NADPH + H+ (R04199, EC 1.17.1.8). Catalysed by 4-hydroxy-tetrahydrodipicolinate reductase: dapB.
* Tabtoxinine-beta-lactam => N1-Acetyl-tabtoxinine-beta-lactam. Acetyl-CoA + Tabtoxinine-beta-lactam <=> CoA + N1-Acetyl-tabtoxinine-beta-lactam (R10893, EC 2.3.1.-). Catalysed by acetyltransferase: LAB08_R05440.

Other genes on the map
* asd (LAB08_R17940): aspartate-semialdehyde dehydrogenase [K00133; EC 1.2.1.11]

Compounds on the reference map, across all species
S-Adenosyl-L-methionine; Pyruvate; L-Aspartate; Sulfate; L-Arginine; L-Serine; L-Tyrosine; L-Threonine; Adenylyl sulfate; L-Aspartate 4-semialdehyde; Isonocardicin A; 3-(4-Hydroxyphenyl)pyruvate; Nocardicin E; Nocardicin A; 4-Phospho-L-aspartate; (S)-4-Hydroxymandelate; 4-Hydroxyphenylglyoxylate; 2,3,4,5-Tetrahydrodipicolinate; N-Acetyl-L-2-amino-6-oxopimelate; L-4-Hydroxyphenylglycine; SQ 26180; Nocardicin C; Isonocardicin C; Nocardicin G; (2S,4S)-4-Hydroxy-2,3,4,5-tetrahydrodipicolinate; C20911; C20912; C20913; C20914; C20915; C20916; Tabtoxin; Tabtoxinine-beta-lactam; Isotabtoxin; Tabtoxinine-delta-lactam; N1-Acetyl-tabtoxinine-beta-lactam; Sulfazecin; MM 42842; 3alpha-Hydroxy-3-aminoacylmonobactamic acid

Related pathways
* Alanine, aspartate and glutamate metabolism; Glycine, serine and threonine metabolism; Lysine biosynthesis; Phenylalanine, tyrosine and tryptophan biosynthesis
